# Glycerophospholipid metabolism - Haloterrigena alkaliphila
KEGG pathway hakz00564
Organism: Haloterrigena alkaliphila (Prokaryotes > Archaea > Methanobacteriota > Haloterrigena)
The steps and any description are KEGG's general ones. This genome's genes are matched to them by orthology.
Class: Metabolism > Lipid metabolism

Reactions
- Phosphatidylserine => Phosphatidylethanolamine. Phosphatidylserine <=> Phosphatidylethanolamine + CO2 (R02055, EC 4.1.1.65). Catalysed by phosphatidylserine decarboxylase: J0X25_20840.
- sn-Glycero-3-phosphocholine => sn-Glycerol 3-phosphate + Choline. sn-Glycero-3-phosphocholine + H2O <=> Choline + sn-Glycerol 3-phosphate (R01030, EC 3.1.4.46). Catalysed by glycerophosphoryl diester phosphodiesterase: J0X25_05210, J0X25_06970, J0X25_20425.
- Glycerone phosphate => sn-Glycerol 1-phosphate. sn-Glycerol 1-phosphate + NAD+ <=> Glycerone phosphate + NADH + H+ (R05679, EC 1.1.1.261). Catalysed by glycerol-1-phosphate dehydrogenase [NAD(P)+]: J0X25_03385.
- sn-Glycerol 1-phosphate => 3-(O-Geranylgeranyl)-sn-glycerol 1-phosphate. Geranylgeranyl diphosphate + sn-Glycerol 1-phosphate <=> Diphosphate + 3-(O-Geranylgeranyl)-sn-glycerol 1-phosphate (R04158, EC 2.5.1.41). Catalysed by phosphoglycerol geranylgeranyltransferase: J0X25_01645, J0X25_13355.
- 3-(O-Geranylgeranyl)-sn-glycerol 1-phosphate => 2,3-Bis-(O-geranylgeranyl)-sn-glycerol 1-phosphate. Geranylgeranyl diphosphate + 3-(O-Geranylgeranyl)-sn-glycerol 1-phosphate <=> Diphosphate + 2,3-Bis-(O-geranylgeranyl)-sn-glycerol 1-phosphate (R04520, EC 2.5.1.42). Catalysed by geranylgeranylglycerol-phosphate geranylgeranyltransferase: J0X25_12365.
- 2,3-Bis-(O-geranylgeranyl)-sn-glycerol 1-phosphate => CDP-2,3-bis-(O-geranylgeranyl)-sn-glycerol. CTP + 2,3-Bis-(O-geranylgeranyl)-sn-glycerol 1-phosphate <=> Diphosphate + CDP-2,3-bis-(O-geranylgeranyl)-sn-glycerol (R08966, EC 2.7.7.67). Catalysed by CDP-2,3-bis-(O-geranylgeranyl)-sn-glycerol synthase: J0X25_01340.
- CDP-2,3-bis-(O-geranylgeranyl)-sn-glycerol => 2,3-Bis-(O-geranylgeranyl)-sn-glycero-1-phospho-L-serine. CDP-2,3-bis-(O-geranylgeranyl)-sn-glycerol + L-Serine <=> CMP + 2,3-Bis-(O-geranylgeranyl)-sn-glycero-1-phospho-L-serine (R10255, EC 2.7.8.38). Catalysed by archaetidylserine synthase: J0X25_14405.
- 2,3-Bis-(O-geranylgeranyl)-sn-glycerol 1-phosphate => 2,3-Bis-(O-phytanyl)-sn-glycerol 1-phosphate. 2,3-Bis-(O-phytanyl)-sn-glycerol 1-phosphate + 8 NAD+ <=> 2,3-Bis-(O-geranylgeranyl)-sn-glycerol 1-phosphate + 8 NADH + 8 H+ (R10325, EC 1.3.1.101). Catalysed by digeranylgeranylglycerophospholipid reductase: J0X25_02870, J0X25_13780.
- 2,3-Bis-(O-geranylgeranyl)-sn-glycerol 1-phosphate => 2,3-Bis-(O-phytanyl)-sn-glycerol 1-phosphate. 2,3-Bis-(O-phytanyl)-sn-glycerol 1-phosphate + 8 NADP+ <=> 2,3-Bis-(O-geranylgeranyl)-sn-glycerol 1-phosphate + 8 NADPH + 8 H+ (R10326, EC 1.3.1.101). Catalysed by digeranylgeranylglycerophospholipid reductase: J0X25_02870, J0X25_13780.
- 2,3-Bis-(O-geranylgeranyl)-sn-glycerol 1-phosphate => 2,3-Bis-(O-phytanyl)-sn-glycerol 1-phosphate. 2,3-Bis-(O-phytanyl)-sn-glycerol 1-phosphate + Acceptor <=> 2,3-Bis-(O-geranylgeranyl)-sn-glycerol 1-phosphate + Reduced acceptor (R10331, EC 1.3.7.11). Catalysed by digeranylgeranylglycerophospholipid reductase: J0X25_02870, J0X25_13780.
- Glycerone phosphate => sn-Glycerol 1-phosphate. sn-Glycerol 1-phosphate + NADP+ <=> Glycerone phosphate + NADPH + H+ (R05680, EC 1.1.1.261). Catalysed by glycerol-1-phosphate dehydrogenase [NAD(P)+]: J0X25_03385.
- sn-Glycerol 3-phosphate <=> Glycerone phosphate. sn-Glycerol 3-phosphate + FAD <=> Glycerone phosphate + FADH2 (R00848, EC 1.1.5.3). Catalysed by glycerol-3-phosphate dehydrogenase: glpA (J0X25_01440), J0X25_20695; glycerol-3-phosphate dehydrogenase subunit B: glpB (J0X25_01435); glycerol-3-phosphate dehydrogenase subunit C: J0X25_01430.
- sn-Glycero-3-phosphoethanolamine => Ethanolamine + sn-Glycerol 3-phosphate. sn-Glycero-3-phosphoethanolamine + H2O <=> Ethanolamine + sn-Glycerol 3-phosphate (R01470, EC 3.1.4.46). Catalysed by glycerophosphoryl diester phosphodiesterase: J0X25_05210, J0X25_06970, J0X25_20425.
